A KEGG organism pathway
Organism: Stomoxys calcitrans (stable fly) (Eukaryotes > Animals > Insects > Diptera)
Projected from a reference pathway through KEGG orthologs, so not all of it need apply to this organism.
Only part of this genome's gene assignments is listed here.

Reactions
- 4,4-Dimethyl-5alpha-cholesta-8,14,24-trien-3beta-ol => 14-Demethyllanosterol. 14-Demethyllanosterol + NADP+ <=> 4,4-Dimethyl-5alpha-cholesta-8,14,24-trien-3beta-ol + NADPH + H+ (R05639, EC 1.3.1.70). Catalysed by Delta14-sterol reductase (lamin-B receptor): LBR (106081247).
- Cholesterol ester => Cholesterol. Cholesterol ester + H2O <=> Cholesterol + Fatty acid (R01462, EC 3.1.1.13). Catalysed by lysosomal acid lipase/cholesteryl ester hydrolase: 106086417.

Name of this pathway: Steroid biosynthesis - Stomoxys calcitrans (stable fly)
KEGG pathway scac00100
Class: Metabolism > Lipid metabolism
